S-adenosyl-L-methionine biosynthesis in Streptomyces indicus

Class: Amino-acid biosynthesis. Proteins placed by automatic annotation (unreviewed entries).

Sub-pathway: S-adenosyl-L-methionine from L-methionine
Step 1 of 1: methionine adenosyltransferase (EC 2.5.1.6). Genes: metK (SAMN05421806_103113, A0A1G8XB92)
  L-methionine + ATP + H2O = S-adenosyl-L-methionine + phosphate + diphosphate [RHEA:21080]
